Aminobenzoate degradation - Nocardiopsis eucommiae
KEGG pathway nec00627
Organism: Nocardiopsis eucommiae (Prokaryotes > Bacteria > Actinomycetota > Nocardiopsis)
Derived from the reference map by orthology, which does not show that the pathway is active here.
Class: Metabolism > Xenobiotics biodegradation and metabolism

Reactions:
Benzoyl phosphate => Benzoate. Benzoyl phosphate + H2O <=> Benzoate + Orthophosphate (R01421, EC 3.6.1.7). Catalysed by acylphosphatase: KGD82_22310.
4-Hydroxybenzaldehyde => 4-Hydroxybenzoate. 4-Hydroxybenzaldehyde + NAD+ + H2O <=> 4-Hydroxybenzoate + NADH + H+ (R01293, EC 1.2.1.28). Catalysed by benzaldehyde dehydrogenase (NAD): KGD82_14380.
Benzaldehyde => Benzoate. Benzaldehyde + NAD+ + H2O <=> Benzoate + NADH + H+ (R01419, EC 1.2.1.28). Catalysed by benzaldehyde dehydrogenase (NAD): KGD82_14380.
Crotonoyl-CoA => (S)-3-Hydroxybutanoyl-CoA. (S)-3-Hydroxybutanoyl-CoA <=> Crotonoyl-CoA + H2O (R03026, EC 4.2.1.17). Catalysed by enoyl-CoA hydratase: KGD82_21970.
Benzamide => Benzoate. Benzamide + H2O <=> Benzoate + Ammonia (R05590, EC 3.5.1.4). Catalysed by amidase: KGD82_00275.
